lepr
Organism: Xenopus tropicalis

Ligands in cell-cell communication lists:
angptl4: listed by ConnectomeDB2025; inferred from the human pair; PMID 38147550
lep: listed by ConnectomeDB2025; inferred from the human pair; PMID 37002197, 9463481